Organism: Musa acuminata
Source: MapMan bin assignment (PLAZA 5.0)

Genes assigned to this bin (2):
- Ma06_g11000
- Ma10_g20150

MapMan bin: Phytohormone action > abscisic acid > perception and signalling > signal transducer (RHA2)
Identifier: 11.1.2.3
Parent bin: Phytohormone action > abscisic acid > perception and signalling
